A KEGG organism pathway
Organism: Caldivirga maquilingensis (Prokaryotes > Archaea > Thermoproteota > Caldivirga)
Derived from the reference map by orthology, which does not show that the pathway is active here.

## Reactions
  di-trans,poly-cis-Undecaprenyl diphosphate => di-trans,poly-cis-Undecaprenyl phosphate. di-trans,poly-cis-Undecaprenyl diphosphate + H2O <=> di-trans,poly-cis-Undecaprenyl phosphate + Orthophosphate (R05627, EC 3.6.1.27). Catalysed by undecaprenyl-diphosphatase: Cmaq_1570.

This pathway is Teichoic acid biosynthesis - Caldivirga maquilingensis.
KEGG pathway cma00552
Class: Metabolism > Glycan biosynthesis and metabolism
